A KEGG organism pathway
Organism: Bacillus rugosus (Prokaryotes > Bacteria > Bacilli > Bacillus)
Genes are placed on KEGG's reference pathway by orthology. The organism may not use every step.

[Reactions]
* L-4-Hydroxyphenylglycine + L-Arginine + L-Serine => Nocardicin G. 5 ATP + 3 L-4-Hydroxyphenylglycine + L-Arginine + L-Serine + H2O <=> 5 AMP + 5 Diphosphate + Nocardicin G + L-4-Hydroxyphenylglycyl-L-arginine (R10880). Catalysed by MbtH protein: M0696_16085.
* L-Aspartate => 4-Phospho-L-aspartate. ATP + L-Aspartate <=> ADP + 4-Phospho-L-aspartate (R00480, EC 2.7.2.4). Catalysed by aspartate kinase: dapG (M0696_09065), M0696_02195, M0696_14260.
* Sulfate => Adenylyl sulfate. ATP + Sulfate <=> Diphosphate + Adenylyl sulfate (R00529, EC 2.7.7.4). Catalysed by sulfate adenylyltransferase: sat (M0696_06055), sat (M0696_08475).
* Pyruvate + L-Aspartate 4-semialdehyde => (2S,4S)-4-Hydroxy-2,3,4,5-tetrahydrodipicolinate. L-Aspartate 4-semialdehyde + Pyruvate <=> (2S,4S)-4-Hydroxy-2,3,4,5-tetrahydrodipicolinate + H2O (R10147, EC 4.3.3.7). Catalysed by 4-hydroxy-tetrahydrodipicolinate synthase: dapA (M0696_09070).
* (2S,4S)-4-Hydroxy-2,3,4,5-tetrahydrodipicolinate => 2,3,4,5-Tetrahydrodipicolinate. 2,3,4,5-Tetrahydrodipicolinate + NAD+ + H2O <=> (2S,4S)-4-Hydroxy-2,3,4,5-tetrahydrodipicolinate + NADH + H+ (R04198, EC 1.17.1.8). Catalysed by 4-hydroxy-tetrahydrodipicolinate reductase: dapB (M0696_11105).
* (2S,4S)-4-Hydroxy-2,3,4,5-tetrahydrodipicolinate => 2,3,4,5-Tetrahydrodipicolinate. 2,3,4,5-Tetrahydrodipicolinate + NADP+ + H2O <=> (2S,4S)-4-Hydroxy-2,3,4,5-tetrahydrodipicolinate + NADPH + H+ (R04199, EC 1.17.1.8). Catalysed by 4-hydroxy-tetrahydrodipicolinate reductase: dapB.

[Other genes on the map]
* asd (M0696_09060): aspartate-semialdehyde dehydrogenase [K00133; EC 1.2.1.11]

Name of this pathway: Monobactam biosynthesis - Bacillus rugosus
KEGG pathway bry00261
Class: Metabolism > Biosynthesis of other secondary metabolites
